Urea degradation in Chryseobacterium phosphatilyticum

Class: Nitrogen metabolism. Proteins placed by automatic annotation (unreviewed entries).

Sub-pathway: CO(2) and NH(3) from urea (urease route)
Step 1 of 1: urease (EC 3.5.1.5). Genes: ureC (C1631_007090, A0A316XET6), ureA (C1631_007100, A0A316XF46), ureB (C1631_007095, A0A316XHT7)
  urea + 2 H2O + H(+) = hydrogencarbonate + 2 NH4(+) [RHEA:20557]
